Urea cycle in Cervus elaphus hippelaphus

Class: Nitrogen metabolism. Proteins placed by automatic annotation (unreviewed entries).

Sub-pathway: L-arginine and fumarate from (N(omega)-L-arginino)succinate
Step 1 of 1: argininosuccinate lyase (EC 4.3.2.1). Genes: Celaphus_00007154 (A0A212CZB9)
  2-(N(omega)-L-arginino)succinate = fumarate + L-arginine [RHEA:24020]

Sub-pathway: L-ornithine and urea from L-arginine
Step 1 of 1: arginase (EC 3.5.3.1). Genes: Celaphus_00006059 (A0A212CUW5)
  L-arginine + H2O = urea + L-ornithine [RHEA:20569]

Not placed at a step:
Other members. Genes: Celaphus_00005135 (A0A212CW78)
